Pathway: Butanoate metabolism - Corynebacterium singulare
KEGG pathway csx00650
Organism: Corynebacterium singulare (Prokaryotes > Bacteria > Actinomycetota > Corynebacterium)
The steps and any description are KEGG's general ones. This genome's genes are matched to them by orthology.
Class: Metabolism > Carbohydrate metabolism

[GABA (gamma-Aminobutyrate) shunt (module M00027, partly present)]
1. L-Glutamate => 4-Aminobutanoate. Reaction R00261. No gene is listed for this step.
2. 4-Aminobutanoate <=> Succinate semialdehyde. 4-Aminobutanoate + 2-Oxoglutarate <=> Succinate semialdehyde + L-Glutamate (R01648, EC 2.6.1.19). Catalysed by 4-aminobutyrate aminotransferase / (S)-3-amino-2-methylpropionate transaminase / 5-aminovalerate transaminase: gabT1 (CSING_03575), gabT2 (CSING_03590).
3. Succinate semialdehyde => Succinate. Succinate semialdehyde + NAD+ + H2O <=> Succinate + NADH + H+ (R00713, EC 1.2.1.16). Catalysed by succinate-semialdehyde dehydrogenase / glutarate-semialdehyde dehydrogenase: ssdA1 (CSING_03520), ssdA2 (CSING_03600), gabD2 (CSING_05265), gabD (CSING_13030). Alternatively: Succinate semialdehyde + NADP+ + H2O <=> Succinate + NADPH + H+ (R00714, EC 1.2.1.16, 1.2.1.79). Catalysed by succinate-semialdehyde dehydrogenase / glutarate-semialdehyde dehydrogenase: ssdA1, ssdA2, gabD2, gabD.

[Further reactions]
- Acetyl-CoA <=> Acetoacetyl-CoA. 2 Acetyl-CoA <=> CoA + Acetoacetyl-CoA (R00238, EC 2.3.1.9). Catalysed by acetyl-CoA C-acetyltransferase: bktB (CSING_03210), fadA2 (CSING_11210).
- Succinate <=> Fumarate. Quinone + Succinate <=> Hydroquinone + Fumarate (R02164, EC 1.3.5.1). Catalysed by succinate dehydrogenase flavoprotein subunit: sdhA (CSING_01510); succinate dehydrogenase iron-sulfur subunit: CSING_01515; succinate dehydrogenase cytochrome b subunit: sdhC (CSING_01505).
- Pyruvate => Acetyl-CoA. Acetyl-CoA + Formate <=> CoA + Pyruvate (R00212, EC 2.3.1.54). Catalysed by formate C-acetyltransferase: pflB (CSING_10800).
- Pyruvate => (S)-2-Acetolactate. (S)-2-Acetolactate + CO2 <=> 2 Pyruvate (R00226, EC 2.2.1.6). Catalysed by acetolactate synthase I/II/III large subunit: ilvG (CSING_03635), ilvB (CSING_06175); acetolactate synthase I/III small subunit: ilvH (CSING_06180).
- (S)-2-Acetolactate => (R)-Acetoin. (S)-2-Acetolactate <=> (R)-Acetoin + CO2 (R02948, EC 4.1.1.5). Catalysed by acetolactate decarboxylase: alsD (CSING_03140).
- (S)-3-Hydroxybutanoyl-CoA <=> Acetoacetyl-CoA. (S)-3-Hydroxybutanoyl-CoA + NAD+ <=> Acetoacetyl-CoA + NADH + H+ (R01975, EC 1.1.1.35). Catalysed by 3-hydroxyacyl-CoA dehydrogenase: fadB (CSING_03205).
- Succinyl-CoA <=> Succinate. Succinyl-CoA + Acetate <=> Acetyl-CoA + Succinate (R10343, EC 2.8.3.18). Catalysed by succinyl-CoA:acetate CoA-transferase: cat1 (CSING_11110).

[Compounds on the reference map, across all species]
Pyruvate; Acetyl-CoA; L-Glutamate; 2-Oxoglutarate; Succinate; Succinyl-CoA; Fumarate; Methanol; Butanoyl-CoA; Acetoacetate; Acetone; Succinate semialdehyde; Butanoic acid; Acetoacetyl-CoA; 4-Aminobutanoate; (S)-3-Hydroxy-3-methylglutaryl-CoA; (R)-Malate; Diacetyl; (R)-Acetoin; Crotonoyl-CoA; 4-Hydroxybutanoic acid; (R)-3-Hydroxybutanoate; (S)-3-Hydroxybutanoyl-CoA; Maleic acid; Butanal; (S)-Acetoin; Propan-2-ol; Vinylacetyl-CoA; Glutaconyl-1-CoA; Butanoylphosphate; 2-Hydroxyglutarate; (R,R)-Butane-2,3-diol; (S,S)-Butane-2,3-diol; 2-Hydroxyglutaryl-CoA; (R)-3-Hydroxybutanoyl-CoA; (R)-3-((R)-3-Hydroxybutanoyloxy)butanoate; (S)-2-Acetolactate; 1-Butanol; Poly-beta-hydroxybutyrate; 3-Butynoate; 3-Butyn-1-al; 3-Butyn-1-ol; 4-Hydroxybutyryl-CoA; Methyl acetate; meso-2,3-Butanediol; Propane; Butane

[Related pathways]
- Glycolysis / Gluconeogenesis; Citrate cycle (TCA cycle); Alanine, aspartate and glutamate metabolism; Arginine and proline metabolism; Pyruvate metabolism; Vitamin B6 metabolism
